A KEGG organism pathway
Organism: Mycolicibacter sinensis (Prokaryotes > Bacteria > Actinomycetota > Mycolicibacter)
Projected from a reference pathway through KEGG orthologs, so not all of it need apply to this organism.

## Reactions
  1,2-Dichloroethane => 2-Chloroethanol. 1,2-Dichloroethane + H2O <=> 2-Chloroethanol + Hydrochloric acid (R05284, EC 3.8.1.5). Catalysed by haloalkane dehalogenase: JDM601_4024.
  Chloroacetaldehyde => Chloroacetic acid. Chloroacetaldehyde + NAD+ + H2O <=> Chloroacetic acid + NADH + H+ (R05286, EC 1.2.1.3). Catalysed by aldehyde dehydrogenase (NAD+): JDM601_0095, JDM601_0194, aldA_2 (JDM601_1113), aldA_2 (JDM601_3365), aldA (JDM601_3449), aldA (JDM601_3478), JDM601_3519, aldA (JDM601_3600), aldA (JDM601_3733), JDM601_3806, JDM601_4261.
  trans-1,3-Dichloropropene => trans-3-Chloro-2-propene-1-ol. trans-1,3-Dichloropropene + H2O <=> trans-3-Chloro-2-propene-1-ol + Hydrochloric acid (R05367, EC 3.8.1.5). Catalysed by haloalkane dehalogenase: JDM601_4024.
  trans-3-Chloro-2-propene-1-ol => trans-3-Chloroallyl aldehyde. trans-3-Chloro-2-propene-1-ol + NAD+ <=> trans-3-Chloroallyl aldehyde + NADH + H+ (R05233, EC 1.1.1.1). Catalysed by alcohol dehydrogenase: adhC (JDM601_2391); S-(hydroxymethyl)glutathione dehydrogenase / alcohol dehydrogenase: adhB (JDM601_0149), adhB (JDM601_3610); alcohol dehydrogenase, propanol-preferring: adhA (JDM601_1950).
  trans-3-Chloroallyl aldehyde => trans-3-Chloroacrylic acid. trans-3-Chloroallyl aldehyde + H2O <=> trans-3-Chloroacrylic acid + 2 H+ (R05237, EC 1.2.1.3). Catalysed by aldehyde dehydrogenase (NAD+): JDM601_0095, JDM601_0194, aldA_2, aldA, JDM601_3519, JDM601_3806, JDM601_4261.
  cis-1,3-Dichloropropene => cis-3-Chloro-2-propene-1-ol. cis-1,3-Dichloropropene + H2O <=> cis-3-Chloro-2-propene-1-ol + Hydrochloric acid (R05368, EC 3.8.1.5). Catalysed by haloalkane dehalogenase: JDM601_4024.
  cis-3-Chloro-2-propene-1-ol => cis-3-Chloroallyl aldehyde. cis-3-Chloro-2-propene-1-ol + NAD+ <=> cis-3-Chloroallyl aldehyde + NADH + H+ (R05234, EC 1.1.1.1). Catalysed by alcohol dehydrogenase: adhC; S-(hydroxymethyl)glutathione dehydrogenase / alcohol dehydrogenase: adhB; alcohol dehydrogenase, propanol-preferring: adhA.
  cis-3-Chloroallyl aldehyde => cis-3-Chloroacrylic acid. cis-3-Chloroallyl aldehyde + H2O <=> cis-3-Chloroacrylic acid + 2 H+ (R05238, EC 1.2.1.3). Catalysed by aldehyde dehydrogenase (NAD+): JDM601_0095, JDM601_0194, aldA_2, aldA, JDM601_3519, JDM601_3806, JDM601_4261.

The pathway described above: Chloroalkane and chloroalkene degradation - Mycolicibacter sinensis
KEGG pathway mjd00625
Class: Metabolism > Xenobiotics biodegradation and metabolism
